# Photosynthesis > calvin cycle > ribulose-1,5-bisphosphat carboxylase/oxygenase (RuBisCo) activity > RuBisCo regulation > rbcL-mRNA stability factor (MRL1)

Organism: Triticum aestivum
Source: MapMan bin assignment (PLAZA 5.0)

Genes assigned to this bin (3):
- LOC123042998 (pentatricopeptide repeat-containing protein MRL1, chloroplastic)
- LOC123117400 (pentatricopeptide repeat-containing protein MRL1, chloroplastic)
- LOC123180742 (pentatricopeptide repeat-containing protein MRL1, chloroplastic)

Identifier: 1.2.1.3.5
Parent bin: Photosynthesis > calvin cycle > ribulose-1,5-bisphosphat carboxylase/oxygenase (RuBisCo) activity > RuBisCo regulation
